# Cyanoamino acid metabolism - Rhizobium rosettiformans
KEGG pathway rros00460
Organism: Rhizobium rosettiformans (Prokaryotes > Bacteria > Alphaproteobacteria > Rhizobium)
Genes are placed on KEGG's reference pathway by orthology. The organism may not use every step.
Class: Metabolism > Metabolism of other amino acids

[Reactions]
- L-Asparagine => L-Aspartate. L-Asparagine + H2O <=> L-Aspartate + Ammonia (R00485, EC 3.5.1.1). Catalysed by L-asparaginase: D4A92_04610.
- Dhurrin => (S)-4-Hydroxymandelonitrile. Dhurrin + H2O <=> (S)-4-Hydroxymandelonitrile + beta-D-Glucose (R10035, EC 3.2.1.21). Catalysed by beta-glucosidase: D4A92_17375; beta-glucosidase: D4A92_01450.
- Glycine <=> L-Serine. 5,10-Methylenetetrahydrofolate + Glycine + H2O <=> Tetrahydrofolate + L-Serine (R00945, EC 2.1.2.1). Catalysed by glycine hydroxymethyltransferase: D4A92_14815.
- Prunasin => Mandelonitrile. Prunasin + H2O <=> Mandelonitrile + D-Glucose (R02558, EC 3.2.1.21). Catalysed by beta-glucosidase: D4A92_17375; beta-glucosidase: D4A92_01450.
- Amygdalin => Prunasin. Prunasin + D-Glucose <=> Amygdalin + H2O (R02985, EC 3.2.1.21). Catalysed by beta-glucosidase: D4A92_17375; beta-glucosidase: D4A92_01450.
- Lotaustralin => (2R)-2-Hydroxy-2-methylbutanenitrile. Lotaustralin + H2O <=> (2R)-2-Hydroxy-2-methylbutanenitrile + beta-D-Glucose (R10039, EC 3.2.1.21). Catalysed by beta-glucosidase: D4A92_17375; beta-glucosidase: D4A92_01450.
- Linamarin => Acetone cyanohydrin. Linamarin + H2O <=> Acetone cyanohydrin + beta-D-Glucose (R10040, EC 3.2.1.21). Catalysed by beta-glucosidase: D4A92_17375; beta-glucosidase: D4A92_01450.

[Compounds on the reference map, across all species]
Ammonia; Glycine; L-Aspartate; L-Serine; L-Phenylalanine; L-Tyrosine; L-Cysteine; L-Asparagine; L-Valine; Glutamate; L-Isoleucine; Formamide; Mandelonitrile; Prunasin; Hydrogen cyanide; Alanine; Linamarin; 3-Cyano-L-alanine; Acetone cyanohydrin; N-Hydroxy-L-tyrosine; (E)-2-Methylpropanal oxime; (S)-4-Hydroxymandelonitrile; (E)-4-Hydroxyphenylacetaldoxime; Dhurrin; 3-Aminopropiononitrile; gamma-Glutamyl-beta-cyanoalanine; alpha-Aminopropiononitrile; gamma-Amino-gamma-cyanobutanoate; gamma-Glutamyl-beta-aminopropiononitrile; Amygdalin; Lotaustralin; N,N-Dihydroxy-L-tyrosine; Phenylacetonitrile; (Z)-Phenylacetaldehyde oxime; (2R)-2-Hydroxy-2-methylbutanenitrile; (E)-2-Methylbutanal oxime; N-Hydroxy-L-phenylalanine; (E)-Phenylacetaldoxime; N,N-Dihydroxy-L-phenylalanine; N-Hydroxy-L-isoleucine; N,N-Dihydroxy-L-isoleucine; (Z)-2-Methylbutanal oxime; N-Hydroxy-L-valine; N,N-Dihydroxy-L-valine; (Z)-2-Methylpropanal oxime

[Related pathways]
- Alanine, aspartate and glutamate metabolism; Glycine, serine and threonine metabolism; Cysteine and methionine metabolism; Valine, leucine and isoleucine biosynthesis; Tyrosine metabolism; Phenylalanine metabolism; beta-Alanine metabolism; Selenocompound metabolism; D-Amino acid metabolism; Glutathione metabolism; Nitrogen metabolism
